Organism: Tatumella ptyseos ATCC 33301. Proteins placed by automatic annotation (unreviewed entries).

Sub-pathway: acetyl-CoA from acetate
Step 1 of 2: acetate kinase (EC 2.7.2.1). Genes: ackA (GTPT_1701, A0A085JH23)
  acetate + ATP = acetyl phosphate + ADP [RHEA:11352]
Step 2 of 2: phosphate acetyltransferase (EC 2.3.1.8). Genes: pta (GTPT_1700, A0A085JH22)
  acetyl-CoA + phosphate = acetyl phosphate + CoA [RHEA:19521]

Pathway: acetyl-CoA biosynthesis (metabolic intermediate biosynthesis) in Tatumella ptyseos ATCC 33301.
